FMN biosynthesis in [Bacillus] selenitireducens MLS10

Class: Cofactor biosynthesis. Proteins placed by automatic annotation (unreviewed entries).

Sub-pathway: FMN from riboflavin (ATP route)
Step 1 of 1: riboflavin kinase (EC 2.7.1.26); FAD synthase (EC 2.7.7.2). Genes: Bsel_1792 (D6XU13)
  riboflavin + ATP = FMN + ADP + H(+) [RHEA:14357]
  FMN + ATP + H(+) = FAD + diphosphate [RHEA:17237]
